NAD biosynthesis in Frondihabitans PAMC 28766 SR6

Genome GCF_001577365.1 (Actinomycetota); 9 of 9 orthologous groups present.

- NadB, Aspartate oxidase (COG0029; EC 1.4.3.16): AX769_RS20140 (WP_239451871.1, 620 aa)
  L-aspartate + O2 = iminosuccinate + H2O2
- NadA, Quinolinate synthase (COG0379; EC 2.5.1.72): AX769_RS20145 (WP_066282704.1, 436 aa)
  iminosuccinate + dihydroxyacetone phosphate = quinolinate + phosphate + 2 H2O + H(+)
- NadC, Nicotinate-nucleotide pyrophosphorylase (COG0157; EC 2.4.2.19): AX769_RS20135 (WP_066282701.1, 296 aa)
  nicotinate beta-D-ribonucleotide + CO2 + diphosphate = quinolinate + 5-phospho-alpha-D-ribose 1-diphosphate + 2 H(+)
- PncB, Nicotinate phosphoribosyltransferase (COG1488; EC 6.3.4.21): AX769_RS09385 (WP_066283425.1, 416 aa), AX769_RS17855 (WP_082763914.1, 526 aa)
  5-phospho-alpha-D-ribose 1-diphosphate + nicotinate + ATP + H2O = nicotinate beta-D-ribonucleotide + ADP + phosphate + diphosphate
- NadD, Nicotinate mononucleotide adenylyltransferase (COG1057; EC 2.7.7.18): AX769_RS10235 (WP_066283479.1, 198 aa)
  nicotinate beta-D-ribonucleotide + ATP + H(+) = deamido-NAD(+) + diphosphate
- NadE, NAD+ synthase (COG0171; EC 6.3.1.5): AX769_RS13475 (WP_066283700.1, 578 aa), AX769_RS15765 (WP_066281217.1, 273 aa)
  deamido-NAD(+) + NH4(+) + ATP = AMP + diphosphate + NAD(+) + H(+)
- NadR, Nicotinamide mononucleotide adenylyltransferase (COG1056; EC 2.7.7.1): AX769_RS14575 (WP_082763835.1, 374 aa)
  beta-nicotinamide D-ribonucleotide + ATP + H(+) = diphosphate + NAD(+)
- PncC, Nicotinamide mononucleotide deamidase (COG1546; EC 3.5.1.42): AX769_RS25205 (WP_066279118.1, 170 aa)
  beta-nicotinamide D-ribonucleotide + H2O = nicotinate beta-D-ribonucleotide + NH4(+)
- NadR3, Ribosylnicotinamide kinase (COG3172; EC 2.7.1.22): AX769_RS14575 (WP_082763835.1, 374 aa)
  beta-nicotinamide D-riboside + ATP = beta-nicotinamide D-ribonucleotide + ADP + H(+)
